Fructose and mannose metabolism - Otolemur garnettii (small-eared galago)
KEGG pathway oga00051
Organism: Otolemur garnettii (small-eared galago) (Eukaryotes > Animals > Mammals > Primates)
Derived from the reference map by orthology, which does not show that the pathway is active here.
Class: Metabolism > Carbohydrate metabolism

## GDP-Man biosynthesis, Man => GDP-Man (module M01015, complete in this genome)
1) D-Mannose => D-Mannose 6-phosphate. ATP + D-Mannose <=> ADP + D-Mannose 6-phosphate (R01326, EC 2.7.1.1). Catalysed by hexokinase: HKDC1 (100947200), HK3 (100959804), HK2 (100963430), HK1 (105886409).
2) D-Mannose 6-phosphate <=> D-Mannose 1-phosphate (R01818, EC 5.4.2.8). Catalysed by phosphomannomutase: PMM2 (100941418), PMM1 (100959703), 100965918.
3) D-Mannose 1-phosphate => GDP-mannose. GTP + D-Mannose 1-phosphate <=> Diphosphate + GDP-mannose (R00885, EC 2.7.7.13). Catalysed by mannose-1-phosphate guanylyltransferase: GMPPB (100957489), GMPPA (100966220).

## GDP-L-Fuc biosynthesis, GDP-Man => GDP-L-Fuc (module M01016, complete in this genome)
1) GDP-mannose => GDP-4-dehydro-6-deoxy-D-mannose. GDP-mannose <=> GDP-4-dehydro-6-deoxy-D-mannose + H2O (R00888, EC 4.2.1.47). Catalysed by GDPmannose 4,6-dehydratase: GMDS (100953601).
2) GDP-4-dehydro-6-deoxy-D-mannose => GDP-L-fucose. GDP-L-fucose + NADP+ <=> GDP-4-dehydro-6-deoxy-D-mannose + NADPH + H+ (R05692, EC 1.1.1.271). Catalysed by GDP-L-fucose synthase: GFUS (100950791).

## Further reactions
D-Fructose 6-phosphate <=> D-Mannose 6-phosphate. D-Mannose 6-phosphate <=> D-Fructose 6-phosphate (R00772, EC 5.3.1.8). Catalysed by mannose-6-phosphate isomerase: MPI (100965902).
D-Fructose => D-Fructose 6-phosphate. ATP + D-Fructose <=> ADP + D-Fructose 6-phosphate (R00760, EC 2.7.1.1). Catalysed by hexokinase: HKDC1, HK3, HK2, HK1.
D-Fructose 6-phosphate => D-Fructose 1,6-bisphosphate. ATP + D-Fructose 6-phosphate <=> ADP + D-Fructose 1,6-bisphosphate (R00756, EC 2.7.1.11). Catalysed by 6-phosphofructokinase 1: PFKL (100941799), PFKP (100943747), PFKM (100960601).
D-Fructose 1,6-bisphosphate => D-Fructose 6-phosphate. D-Fructose 1,6-bisphosphate + H2O <=> D-Fructose 6-phosphate + Orthophosphate (R00762, EC 3.1.3.11). Catalysed by fructose-1,6-bisphosphatase I: FBP1 (100963037), FBP2 (100963356).
D-Fructose 1,6-bisphosphate <=> D-Glyceraldehyde 3-phosphate. D-Fructose 1,6-bisphosphate <=> Glycerone phosphate + D-Glyceraldehyde 3-phosphate (R01068, EC 4.1.2.13). Catalysed by fructose-bisphosphate aldolase, class I: ALDOC (100952757), ALDOB (100958562), ALDOA (100960494).
D-Glyceraldehyde 3-phosphate <=> Glycerone phosphate (R01015, EC 5.3.1.1). Catalysed by triosephosphate isomerase (TIM): 100949576, TPI1 (100953065).
beta-D-Fructose 2,6-bisphosphate => D-Fructose 6-phosphate. beta-D-Fructose 2,6-bisphosphate + H2O <=> D-Fructose 6-phosphate + Orthophosphate (R00763, EC 3.1.3.46). Catalysed by 6-phosphofructo-2-kinase / fructose-2,6-biphosphatase 3: PFKFB3 (100964227); fructose-2,6-bisphosphatase: TIGAR (100961560); 6-phosphofructo-2-kinase / fructose-2,6-biphosphatase 1: PFKFB1 (100963075); 6-phosphofructo-2-kinase / fructose-2,6-biphosphatase 2: PFKFB2 (100964157); 6-phosphofructo-2-kinase / fructose-2,6-biphosphatase 4: PFKFB4 (100946789).
D-Fructose => D-Fructose 1-phosphate. ATP + D-Fructose <=> ADP + D-Fructose 1-phosphate (R00866, EC 2.7.1.3). Catalysed by ketohexokinase: KHK (100952079).
D-Fructose 1-phosphate <=> Glycerone phosphate + D-Glyceraldehyde (R02568, EC 4.1.2.13). Catalysed by fructose-bisphosphate aldolase, class I: ALDOC, ALDOB, ALDOA.
D-Glyceraldehyde => D-Glyceraldehyde 3-phosphate. ATP + D-Glyceraldehyde <=> ADP + D-Glyceraldehyde 3-phosphate (R01059, EC 2.7.1.28). Catalysed by triose/dihydroxyacetone kinase / FAD-AMP lyase (cyclizing): TKFC (100958217).
beta-D-Fructose 2,6-bisphosphate => beta-D-Fructose 6-phosphate. beta-D-Fructose 2,6-bisphosphate + H2O <=> beta-D-Fructose 6-phosphate + Orthophosphate (R02731, EC 3.1.3.46). Catalysed by 6-phosphofructo-2-kinase / fructose-2,6-biphosphatase 3: PFKFB3; fructose-2,6-bisphosphatase: TIGAR.
D-Sorbitol <=> D-Fructose. D-Sorbitol + NAD+ <=> D-Fructose + NADH + H+ (R00875, EC 1.1.1.14). Catalysed by L-iditol 2-dehydrogenase: SORD (100944521).
D-Sorbitol <=> alpha-D-Glucose. D-Sorbitol + NADP+ <=> alpha-D-Glucose + NADPH + H+ (R01787, EC 1.1.1.21). Catalysed by aldehyde reductase: 100957227, 100962268.
L-Fucose => L-Fucose 1-phosphate. ATP + L-Fucose <=> ADP + L-Fucose 1-phosphate (R03161, EC 2.7.1.52). Catalysed by fucokinase: FCSK (100943770).
L-Fucose 1-phosphate <=> GDP-L-fucose. GTP + L-Fucose 1-phosphate <=> Diphosphate + GDP-L-fucose (R01951, EC 2.7.7.30). Catalysed by fucose-1-phosphate guanylyltransferase: FPGT (105886445).
L-Fucose => L-Fucono-1,5-lactone. L-Fucose + NAD+ <=> L-Fucono-1,5-lactone + NADH + H+ (R08926, EC 1.1.1.122). Catalysed by D-threo-aldose 1-dehydrogenase: HSD17B14 (100947420).
L-Fuconate => 2-Dehydro-3-deoxy-L-fuconate. L-Fuconate <=> 2-Dehydro-3-deoxy-L-fuconate + H2O (R03688, EC 4.2.1.68). Catalysed by L-fuconate dehydratase: ENOSF1 (100966101).

## Modules complete in this genome
GDP-L-Fuc biosynthesis, GDP-Man => GDP-L-Fuc (M01016)
GDP-Man biosynthesis, Man => GDP-Man (M01015)
GDP-Man biosynthesis, Fru-6P => GDP-Man (M01000)
